A KEGG organism pathway
Organism: Henningerozyma blattae (Eukaryotes > Fungi > Ascomycetes > Saccharomycetes)
Genes are placed on KEGG's reference pathway by orthology. The organism may not use every step.

[Reactions]
2-Aminoethylphosphonate => CMP-2-aminoethylphosphonate. CTP + 2-Aminoethylphosphonate <=> Diphosphate + CMP-2-aminoethylphosphonate (R04247, EC 2.7.7.14). Catalysed by ethanolamine-phosphate cytidylyltransferase: TBLA0E01250 (TBLA_0E01250).
N-Trimethyl-2-aminoethylphosphonate => CMP-N-trimethyl-2-aminoethylphosphonate. CTP + N-Trimethyl-2-aminoethylphosphonate <=> Diphosphate + CMP-N-trimethyl-2-aminoethylphosphonate (R02590, EC 2.7.7.15). Catalysed by choline-phosphate cytidylyltransferase: TBLA0B07640 (TBLA_0B07640).
CMP-N-trimethyl-2-aminoethylphosphonate => Diacylglyceryl-N-trimethyl-2-aminoethylphosphonate. CMP-N-trimethyl-2-aminoethylphosphonate + 1,2-Diacyl-sn-glycerol <=> CMP + Diacylglyceryl-N-trimethyl-2-aminoethylphosphonate (R04922, EC 2.7.8.2). Catalysed by diacylglycerol cholinephosphotransferase: TBLA0B01190 (TBLA_0B01190), TBLA0D00380 (TBLA_0D00380).

Name of this pathway: Phosphonate and phosphinate metabolism - Henningerozyma blattae
KEGG pathway tbl00440
Class: Metabolism > Metabolism of other amino acids
